PDCL3: predicted functional interactions
Reactome functional interaction network. Organism: Homo sapiens.

- PDCL3 has a predicted functional interaction (classifier score) with ACTA2 (0.89), ACTC1 (0.89), ACTR2 (0.90), CCT2 (0.92), CCT3 (0.91), CCT4 (0.90), CCT5 (0.93), CCT6A (0.91), CCT6B (0.89), CCT7 (0.94), CCT8 (0.93), KDR (0.91), PFDN1 (0.89), TCP1 (0.91).